# LOC103861339 targets (part 2 of 6)

Organism: Brassica rapa
Source: PlantRegMap

Genes with the motif in their promoter, continued:
LOC103835454, LOC103835456, LOC103835458, LOC103835463, LOC103835474, LOC103835480, LOC103835483, LOC103835489, LOC103835491, LOC103835492, LOC103835495, LOC103835503, LOC103835504, LOC103835510, LOC103835512, LOC103835531, LOC103835533, LOC103835544, LOC103835547, LOC103835550, LOC103835552, LOC103835553, LOC103835555, LOC103835566, LOC103835574,
LOC103835580, LOC103835583, LOC103835594, LOC103835598, LOC103835601, LOC103835603, LOC103835605, LOC103835606, LOC103835613, LOC103835617, LOC103835618, LOC103835620, LOC103835621, LOC103835623, LOC103835624, LOC103835629, LOC103835641, LOC103835642, LOC103835652, LOC103835656, LOC103835659, LOC103835662, LOC103835663, LOC103835665, LOC103835669,
LOC103835674, LOC103835677, LOC103835690, LOC103835692, LOC103835699, LOC103835700, LOC103835702, LOC103835705, LOC103835706, LOC103835708, LOC103835715, LOC103835717, LOC103835719, LOC103835722, LOC103835724, LOC103835725, LOC103835728, LOC103835735, LOC103835750, LOC103835752, LOC103835755, LOC103835762, LOC103835766, LOC103835768, LOC103835772,
LOC103835776, LOC103835778, LOC103835780, LOC103835781, LOC103835783, LOC103835784, LOC103835787, LOC103835789, LOC103835799, LOC103835800, LOC103835801, LOC103835802, LOC103835807, LOC103835810, LOC103835816, LOC103835823, LOC103835826, LOC103835835, LOC103835853, LOC103835854, LOC103835855, LOC103835856, LOC103835857, LOC103835865, LOC103835866,
LOC103835869, LOC103835872, LOC103835876, LOC103835882, LOC103835888, LOC103835889, LOC103835905, LOC103835911, LOC103835912, LOC103835913, LOC103835914, LOC103835920, LOC103835922, LOC103835929, LOC103835935, LOC103835939, LOC103835956, LOC103835960, LOC103835961, LOC103835962, LOC103835965, LOC103835967, LOC103835972, LOC103835973, LOC103835979,
LOC103835982, LOC103835984, LOC103835987, LOC103835994, LOC103835996, LOC103836003, LOC103836004, LOC103836010, LOC103836019, LOC103836021, LOC103836023, LOC103836024, LOC103836027, LOC103836028, LOC103836033, LOC103836035, LOC103836037, LOC103836038, LOC103836040, LOC103836048, LOC103836051, LOC103836054, LOC103836058, LOC103836060, LOC103836067,
LOC103836073, LOC103836087, LOC103836090, LOC103836095, LOC103836104, LOC103836110, LOC103836121, LOC103836123, LOC103836124, LOC103836127, LOC103836133, LOC103836138, LOC103836139, LOC103836140, LOC103836141, LOC103836148, LOC103836154, LOC103836155, LOC103836158, LOC103836163, LOC103836175, LOC103836176, LOC103836179, LOC103836180, LOC103836182,
LOC103836186, LOC103836191, LOC103836194, LOC103836195, LOC103836197, LOC103836202, LOC103836204, LOC103836205, LOC103836214, LOC103836219, LOC103836247, LOC103836250, LOC103836255, LOC103836257, LOC103836260, LOC103836271, LOC103836303, LOC103836307, LOC103836313, LOC103836315, LOC103836316, LOC103836319, LOC103836321, LOC103836323, LOC103836326,
LOC103836331, LOC103836334, LOC103836337, LOC103836338, LOC103836344, LOC103836347, LOC103836357, LOC103836361, LOC103836364, LOC103836369, LOC103836372, LOC103836374, LOC103836378, LOC103836385, LOC103836386, LOC103836389, LOC103836390, LOC103836392, LOC103836393, LOC103836400, LOC103836402, LOC103836421, LOC103836423, LOC103836439, LOC103836440,
LOC103836444, LOC103836449, LOC103836452, LOC103836462, LOC103836465, LOC103836466, LOC103836470, LOC103836479, LOC103836487, LOC103836489, LOC103836490, LOC103836491, LOC103836492, LOC103836498, LOC103836500, LOC103836503, LOC103836504, LOC103836506, LOC103836508, LOC103836515, LOC103836519, LOC103836524, LOC103836527, LOC103836528, LOC103836538,
LOC103836543, LOC103836550, LOC103836551, LOC103836552, LOC103836555, LOC103836556, LOC103836559, LOC103836562, LOC103836564, LOC103836567, LOC103836578, LOC103836582, LOC103836585, LOC103836588, LOC103836590, LOC103836594, LOC103836602, LOC103836607, LOC103836608, LOC103836611, LOC103836612, LOC103836613, LOC103836617, LOC103836625, LOC103836626,
LOC103836627, LOC103836629, LOC103836632, LOC103836640, LOC103836647, LOC103836648, LOC103836651, LOC103836666, LOC103836670, LOC103836677, LOC103836681, LOC103836695, LOC103836701, LOC103836705, LOC103836706, LOC103836709, LOC103836712, LOC103836722, LOC103836726, LOC103836727, LOC103836729, LOC103836730, LOC103836733, LOC103836734, LOC103836736,
LOC103836743, LOC103836744, LOC103836752, LOC103836757, LOC103836761, LOC103836764, LOC103836769, LOC103836772, LOC103836781, LOC103836783, LOC103836786, LOC103836798, LOC103836802, LOC103836808, LOC103836809, LOC103836813, LOC103836819, LOC103836825, LOC103836829, LOC103836835, LOC103836862, LOC103836864, LOC103836865, LOC103836869, LOC103836873,
LOC103836876, LOC103836878, LOC103836880, LOC103836883, LOC103836885, LOC103836886, LOC103836889, LOC103836890, LOC103836892, LOC103836904, LOC103836906, LOC103836912, LOC103836913, LOC103836915, LOC103836922, LOC103836926, LOC103836928, LOC103836939, LOC103836941, LOC103836948, LOC103836953, LOC103836964, LOC103836973, LOC103836974, LOC103836982,
LOC103836984, LOC103836985, LOC103836987, LOC103837000, LOC103837002, LOC103837011, LOC103837014, LOC103837015, LOC103837018, LOC103837023, LOC103837027, LOC103837028, LOC103837035, LOC103837038, LOC103837042, LOC103837062, LOC103837067, LOC103837071, LOC103837072, LOC103837074, LOC103837080, LOC103837087, LOC103837092, LOC103837093, LOC103837095,
LOC103837096, LOC103837097, LOC103837098, LOC103837100, LOC103837103, LOC103837113, LOC103837114, LOC103837115, LOC103837117, LOC103837118, LOC103837119, LOC103837122, LOC103837123, LOC103837126, LOC103837127, LOC103837136, LOC103837138, LOC103837140, LOC103837145, LOC103837146, LOC103837147, LOC103837157, LOC103837160, LOC103837165, LOC103837168,
LOC103837173, LOC103837174, LOC103837175, LOC103837176, LOC103837177, LOC103837179, LOC103837180, LOC103837181, LOC103837189, LOC103837194, LOC103837196, LOC103837205, LOC103837207, LOC103837208, LOC103837209, LOC103837210, LOC103837219, LOC103837222, LOC103837225, LOC103837230, LOC103837231, LOC103837233, LOC103837237, LOC103837240, LOC103837241,
LOC103837242, LOC103837244, LOC103837246, LOC103837249, LOC103837254, LOC103837257, LOC103837261, LOC103837266, LOC103837267, LOC103837269, LOC103837271, LOC103837276, LOC103837278, LOC103837280, LOC103837283, LOC103837285, LOC103837286, LOC103837287, LOC103837290, LOC103837291, LOC103837292, LOC103837296, LOC103837299, LOC103837301, LOC103837302,
LOC103837306, LOC103837309, LOC103837312, LOC103837313, LOC103837322, LOC103837323, LOC103837329, LOC103837334, LOC103837335, LOC103837341, LOC103837343, LOC103837349, LOC103837351, LOC103837354, LOC103837359, LOC103837362, LOC103837363, LOC103837374, LOC103837378, LOC103837386, LOC103837392, LOC103837398, LOC103837399, LOC103837405, LOC103837407,
LOC103837412, LOC103837414, LOC103837420, LOC103837421, LOC103837430, LOC103837431, LOC103837433, LOC103837445, LOC103837448, LOC103837461, LOC103837465, LOC103837466, LOC103837469, LOC103837472, LOC103837474, LOC103837475, LOC103837489, LOC103837490, LOC103837494, LOC103837496, LOC103837504, LOC103837514, LOC103837516, LOC103837524, LOC103837527,
LOC103837528, LOC103837529, LOC103837532, LOC103837533, LOC103837540, LOC103837541, LOC103837542, LOC103837549, LOC103837554, LOC103837560, LOC103837578, LOC103837582, LOC103837589, LOC103837591, LOC103837593, LOC103837596, LOC103837608, LOC103837622, LOC103837629, LOC103837631, LOC103837634, LOC103837641, LOC103837649, LOC103837653, LOC103837656,
LOC103837657, LOC103837664, LOC103837667, LOC103837668, LOC103837669, LOC103837670, LOC103837674, LOC103837675, LOC103837681, LOC103837684, LOC103837686, LOC103837691, LOC103837699, LOC103837701, LOC103837703, LOC103837704, LOC103837707, LOC103837708, LOC103837710, LOC103837715, LOC103837722, LOC103837723, LOC103837727, LOC103837729, LOC103837731,
LOC103837732, LOC103837734, LOC103837743, LOC103837755, LOC103837764, LOC103837765, LOC103837778, LOC103837783, LOC103837785, LOC103837796, LOC103837797, LOC103837799, LOC103837806, LOC103837808, LOC103837814, LOC103837818, LOC103837819, LOC103837823, LOC103837830, LOC103837832, LOC103837833, LOC103837839, LOC103837844, LOC103837847, LOC103837853,
LOC103837859, LOC103837860, LOC103837867, LOC103837869, LOC103837879, LOC103837881, LOC103837884, LOC103837887, LOC103837890, LOC103837893, LOC103837905, LOC103837907, LOC103837908, LOC103837914, LOC103837919, LOC103837921, LOC103837923, LOC103837927, LOC103837929, LOC103837930, LOC103837936, LOC103837938, LOC103837940, LOC103837952, LOC103837953,
LOC103837958, LOC103837959, LOC103837961, LOC103837963, LOC103837965, LOC103837970, LOC103837973, LOC103837974, LOC103837979, LOC103837992, LOC103838000, LOC103838005, LOC103838009, LOC103838010, LOC103838035, LOC103838041, LOC103838045, LOC103838050, LOC103838051, LOC103838054, LOC103838057, LOC103838061, LOC103838073, LOC103838075, LOC103838078,
LOC103838083, LOC103838084, LOC103838092, LOC103838093, LOC103838096, LOC103838098, LOC103838102, LOC103838103, LOC103838108, LOC103838115, LOC103838116, LOC103838117, LOC103838121, LOC103838125, LOC103838126, LOC103838131, LOC103838136, LOC103838138, LOC103838142, LOC103838156, LOC103838161, LOC103838164, LOC103838173, LOC103838175, LOC103838180,
LOC103838183, LOC103838188, LOC103838194, LOC103838195, LOC103838196, LOC103838202, LOC103838213, LOC103838216, LOC103838218, LOC103838219, LOC103838220, LOC103838221, LOC103838222, LOC103838227, LOC103838232, LOC103838236, LOC103838245, LOC103838246, LOC103838249, LOC103838251, LOC103838256, LOC103838257, LOC103838266, LOC103838267, LOC103838273,
LOC103838275, LOC103838277, LOC103838279, LOC103838282, LOC103838301, LOC103838303, LOC103838304, LOC103838307, LOC103838324, LOC103838339, LOC103838351, LOC103838352, LOC103838353, LOC103838357, LOC103838362, LOC103838373, LOC103838374, LOC103838380, LOC103838388, LOC103838391, LOC103838392, LOC103838397, LOC103838399, LOC103838406, LOC103838408,
LOC103838409, LOC103838425, LOC103838427, LOC103838428, LOC103838431, LOC103838442, LOC103838449, LOC103838450, LOC103838453, LOC103838476, LOC103838479, LOC103838493, LOC103838495, LOC103838507, LOC103838510, LOC103838513, LOC103838517, LOC103838539, LOC103838542, LOC103838554, LOC103838555, LOC103838558, LOC103838562, LOC103838563, LOC103838564,
LOC103838566, LOC103838572, LOC103838577, LOC103838582, LOC103838583, LOC103838585, LOC103838587, LOC103838590, LOC103838593, LOC103838594, LOC103838600, LOC103838602, LOC103838609, LOC103838614, LOC103838617, LOC103838619, LOC103838628, LOC103838632, LOC103838634, LOC103838642, LOC103838659, LOC103838667, LOC103838669, LOC103838673, LOC103838676,
LOC103838681, LOC103838682, LOC103838683, LOC103838687, LOC103838689, LOC103838693, LOC103838694, LOC103838695, LOC103838697, LOC103838707, LOC103838710, LOC103838713, LOC103838723, LOC103838724, LOC103838726, LOC103838727, LOC103838731, LOC103838745, LOC103838750, LOC103838787, LOC103838791, LOC103838792, LOC103838793, LOC103838794, LOC103838798,
LOC103838820, LOC103838823, LOC103838825, LOC103838829, LOC103838839, LOC103838840, LOC103838849, LOC103838876, LOC103838879, LOC103838881, LOC103838884, LOC103838886, LOC103838892, LOC103838896, LOC103838901, LOC103838902, LOC103838905, LOC103838906, LOC103838912, LOC103838913, LOC103838917, LOC103838937, LOC103838940, LOC103838949, LOC103838950,
LOC103838953, LOC103838954, LOC103838962, LOC103838966, LOC103838977, LOC103838980, LOC103838987, LOC103838994, LOC103838997, LOC103839000, LOC103839010, LOC103839015, LOC103839018, LOC103839028, LOC103839031, LOC103839034, LOC103839039, LOC103839042, LOC103839044, LOC103839046, LOC103839047, LOC103839048, LOC103839050, LOC103839051, LOC103839053,
LOC103839055, LOC103839059, LOC103839062, LOC103839065, LOC103839069, LOC103839070, LOC103839072, LOC103839087, LOC103839088, LOC103839097, LOC103839100, LOC103839107, LOC103839110, LOC103839113, LOC103839124, LOC103839125, LOC103839131, LOC103839135, LOC103839151, LOC103839156, LOC103839157, LOC103839158, LOC103839167, LOC103839168, LOC103839169,
LOC103839187, LOC103839190, LOC103839191, LOC103839192, LOC103839200, LOC103839207, LOC103839214, LOC103839216, LOC103839225, LOC103839227, LOC103839232, LOC103839234, LOC103839241, LOC103839247, LOC103839253, LOC103839260, LOC103839263, LOC103839264, LOC103839265, LOC103839270, LOC103839273, LOC103839278, LOC103839291, LOC103839308, LOC103839313,
LOC103839318, LOC103839319, LOC103839324, LOC103839345, LOC103839350, LOC103839354, LOC103839370, LOC103839371, LOC103839372, LOC103839374, LOC103839377, LOC103839378, LOC103839386, LOC103839398, LOC103839400, LOC103839404, LOC103839435, LOC103839437, LOC103839439, LOC103839442, LOC103839445, LOC103839448, LOC103839449, LOC103839450, LOC103839452,
LOC103839454, LOC103839466, LOC103839472, LOC103839482, LOC103839484, LOC103839490, LOC103839501, LOC103839509, LOC103839512, LOC103839516, LOC103839521, LOC103839527, LOC103839528, LOC103839531, LOC103839535, LOC103839539, LOC103839540, LOC103839545, LOC103839556, LOC103839558, LOC103839559, LOC103839568, LOC103839573, LOC103839574, LOC103839584,
LOC103839594, LOC103839598, LOC103839600, LOC103839604, LOC103839606, LOC103839607, LOC103839610, LOC103839613, LOC103839616, LOC103839618, LOC103839619, LOC103839622, LOC103839631, LOC103839637, LOC103839649, LOC103839653, LOC103839655, LOC103839656, LOC103839657, LOC103839659, LOC103839665, LOC103839668, LOC103839671, LOC103839676, LOC103839681,
LOC103839693, LOC103839694, LOC103839711, LOC103839715, LOC103839717, LOC103839723, LOC103839737, LOC103839742, LOC103839745, LOC103839752, LOC103839754, LOC103839760, LOC103839762, LOC103839770, LOC103839774, LOC103839777, LOC103839784, LOC103839793, LOC103839798, LOC103839799, LOC103839800, LOC103839803, LOC103839807, LOC103839808, LOC103839810,
LOC103839815, LOC103839818, LOC103839829, LOC103839834, LOC103839835, LOC103839840, LOC103839845, LOC103839856, LOC103839858, LOC103839859, LOC103839863, LOC103839866, LOC103839868, LOC103839870, LOC103839885, LOC103839886, LOC103839892, LOC103839894, LOC103839899, LOC103839905, LOC103839906, LOC103839910, LOC103839916, LOC103839923, LOC103839924,
LOC103839935, LOC103839939, LOC103839941, LOC103839943, LOC103839946, LOC103839979, LOC103839980, LOC103839988, LOC103839990, LOC103839998, LOC103840000, LOC103840004, LOC103840009, LOC103840010, LOC103840015, LOC103840024, LOC103840033, LOC103840035, LOC103840036, LOC103840037, LOC103840040, LOC103840042, LOC103840043, LOC103840062, LOC103840066,
LOC103840067, LOC103840068, LOC103840069, LOC103840075, LOC103840088, LOC103840107, LOC103840108, LOC103840113, LOC103840119, LOC103840131, LOC103840133, LOC103840136, LOC103840142, LOC103840144, LOC103840146, LOC103840150, LOC103840153, LOC103840154, LOC103840157, LOC103840161, LOC103840163, LOC103840168, LOC103840172, LOC103840176, LOC103840178,
LOC103840180, LOC103840184, LOC103840186, LOC103840194, LOC103840198, LOC103840209, LOC103840211, LOC103840212, LOC103840219, LOC103840226, LOC103840230, LOC103840233, LOC103840236, LOC103840242, LOC103840249, LOC103840263, LOC103840269, LOC103840280, LOC103840282, LOC103840286, LOC103840291, LOC103840297, LOC103840299, LOC103840300, LOC103840302,
LOC103840315, LOC103840317, LOC103840323, LOC103840326, LOC103840327, LOC103840341, LOC103840342, LOC103840344, LOC103840349, LOC103840350, LOC103840363, LOC103840369, LOC103840373, LOC103840390, LOC103840391, LOC103840392, LOC103840397, LOC103840399, LOC103840401, LOC103840403, LOC103840406, LOC103840413, LOC103840416, LOC103840417, LOC103840419,
LOC103840420, LOC103840422, LOC103840423, LOC103840424, LOC103840431, LOC103840436, LOC103840440, LOC103840445, LOC103840453, LOC103840455, LOC103840463, LOC103840468, LOC103840469, LOC103840473, LOC103840475, LOC103840480, LOC103840482, LOC103840484, LOC103840485, LOC103840486, LOC103840489, LOC103840490, LOC103840492, LOC103840496, LOC103840503,
LOC103840506, LOC103840509, LOC103840510, LOC103840525, LOC103840526, LOC103840532, LOC103840540, LOC103840541, LOC103840542, LOC103840553, LOC103840555, LOC103840556, LOC103840559, LOC103840571, LOC103840572, LOC103840573, LOC103840581, LOC103840592, LOC103840594, LOC103840598, LOC103840600, LOC103840601, LOC103840619, LOC103840621, LOC103840622,
LOC103840627, LOC103840628, LOC103840630, LOC103840638, LOC103840641, LOC103840655, LOC103840656, LOC103840657, LOC103840662, LOC103840666, LOC103840667, LOC103840676, LOC103840694, LOC103840704, LOC103840709, LOC103840710, LOC103840721, LOC103840725, LOC103840738, LOC103840749, LOC103840752, LOC103840756, LOC103840760, LOC103840765, LOC103840766,
LOC103840767, LOC103840784, LOC103840786, LOC103840790, LOC103840794, LOC103840796, LOC103840804, LOC103840806, LOC103840807, LOC103840818, LOC103840828, LOC103840831, LOC103840834, LOC103840836, LOC103840840, LOC103840843, LOC103840852, LOC103840858, LOC103840861, LOC103840865, LOC103840871, LOC103840873, LOC103840885, LOC103840891, LOC103840894,
LOC103840903, LOC103840913, LOC103840915, LOC103840918, LOC103840920, LOC103840923, LOC103840925, LOC103840926, LOC103840928, LOC103840930, LOC103840933, LOC103840935, LOC103840943, LOC103840954, LOC103840959, LOC103840962, LOC103840965, LOC103840967, LOC103840968, LOC103840972, LOC103840985, LOC103840986, LOC103840992, LOC103840993, LOC103840994,
LOC103841013, LOC103841014, LOC103841021, LOC103841026, LOC103841027, LOC103841032, LOC103841039, LOC103841041, LOC103841047, LOC103841050, LOC103841051, LOC103841054, LOC103841060, LOC103841061, LOC103841063, LOC103841065, LOC103841067, LOC103841076, LOC103841079, LOC103841094, LOC103841097, LOC103841104, LOC103841107, LOC103841127, LOC103841132,
LOC103841136, LOC103841143, LOC103841145, LOC103841146, LOC103841157, LOC103841160, LOC103841162, LOC103841163, LOC103841164, LOC103841167, LOC103841170, LOC103841176, LOC103841177, LOC103841190, LOC103841192, LOC103841195, LOC103841199, LOC103841202, LOC103841206, LOC103841208, LOC103841212, LOC103841213, LOC103841216, LOC103841221, LOC103841232,
LOC103841233, LOC103841247, LOC103841250, LOC103841256, LOC103841257, LOC103841260, LOC103841277, LOC103841278, LOC103841279, LOC103841283, LOC103841284, LOC103841287, LOC103841293, LOC103841294, LOC103841300, LOC103841303, LOC103841312, LOC103841315, LOC103841324, LOC103841328, LOC103841333, LOC103841338, LOC103841340, LOC103841341, LOC103841347,
LOC103841349, LOC103841351, LOC103841363, LOC103841365, LOC103841368, LOC103841372, LOC103841374, LOC103841377, LOC103841379, LOC103841380, LOC103841382, LOC103841388, LOC103841392, LOC103841394, LOC103841396, LOC103841399, LOC103841401, LOC103841402, LOC103841403, LOC103841411, LOC103841412, LOC103841417, LOC103841420, LOC103841431, LOC103841432,
LOC103841440, LOC103841441, LOC103841442, LOC103841443, LOC103841444, LOC103841447, LOC103841451, LOC103841461, LOC103841468, LOC103841480, LOC103841481, LOC103841486, LOC103841487, LOC103841496, LOC103841499, LOC103841501, LOC103841502, LOC103841503, LOC103841505, LOC103841507, LOC103841521, LOC103841531, LOC103841545, LOC103841550, LOC103841552,
LOC103841556, LOC103841557, LOC103841559, LOC103841561, LOC103841562, LOC103841566, LOC103841572, LOC103841577, LOC103841580, LOC103841583, LOC103841585, LOC103841586, LOC103841587, LOC103841592, LOC103841593, LOC103841594, LOC103841596, LOC103841613, LOC103841622, LOC103841633, LOC103841639, LOC103841643, LOC103841650, LOC103841651, LOC103841655,
LOC103841665, LOC103841673, LOC103841675, LOC103841676, LOC103841677, LOC103841683, LOC103841691, LOC103841694, LOC103841700, LOC103841701, LOC103841705, LOC103841706, LOC103841707, LOC103841709, LOC103841720, LOC103841727, LOC103841728, LOC103841735, LOC103841739, LOC103841742, LOC103841743, LOC103841746, LOC103841748, LOC103841756, LOC103841758,
LOC103841765, LOC103841766, LOC103841768, LOC103841769, LOC103841770, LOC103841772, LOC103841773, LOC103841776, LOC103841779, LOC103841783, LOC103841784, LOC103841786, LOC103841794, LOC103841800, LOC103841801, LOC103841802, LOC103841803, LOC103841805, LOC103841807, LOC103841814, LOC103841816, LOC103841817, LOC103841818, LOC103841845, LOC103841846,
LOC103841848, LOC103841851, LOC103841854, LOC103841855, LOC103841857, LOC103841861, LOC103841875, LOC103841878, LOC103841880, LOC103841887, LOC103841893, LOC103841896, LOC103841898, LOC103841900, LOC103841901, LOC103841903, LOC103841907, LOC103841908, LOC103841911, LOC103841913, LOC103841917, LOC103841925, LOC103841927, LOC103841931, LOC103841936,
LOC103841940, LOC103841946, LOC103841949, LOC103841956, LOC103841963, LOC103841968, LOC103841970, LOC103841977, LOC103841979, LOC103841982, LOC103841984, LOC103841990, LOC103841994, LOC103841995, LOC103842004, LOC103842007, LOC103842019, LOC103842020, LOC103842022, LOC103842027, LOC103842031, LOC103842037, LOC103842039, LOC103842040, LOC103842041,
LOC103842055, LOC103842056, LOC103842057, LOC103842059, LOC103842063, LOC103842069, LOC103842074, LOC103842081, LOC103842082, LOC103842083, LOC103842094, LOC103842103, LOC103842107, LOC103842116, LOC103842117, LOC103842119, LOC103842124, LOC103842126, LOC103842127, LOC103842129, LOC103842130, LOC103842136, LOC103842153, LOC103842157, LOC103842170,
LOC103842174, LOC103842185, LOC103842186, LOC103842188, LOC103842191, LOC103842192, LOC103842197, LOC103842198, LOC103842200, LOC103842209, LOC103842212, LOC103842219, LOC103842223, LOC103842227, LOC103842238, LOC103842240, LOC103842244, LOC103842252, LOC103842264, LOC103842266, LOC103842267, LOC103842271, LOC103842272, LOC103842276, LOC103842277,
LOC103842286, LOC103842288, LOC103842291, LOC103842295, LOC103842303, LOC103842320, LOC103842323, LOC103842324, LOC103842326, LOC103842333, LOC103842336, LOC103842343, LOC103842354, LOC103842361, LOC103842367, LOC103842370, LOC103842371, LOC103842374, LOC103842375, LOC103842380, LOC103842382, LOC103842383, LOC103842387, LOC103842388, LOC103842394,
LOC103842395, LOC103842401, LOC103842402, LOC103842407, LOC103842414, LOC103842417, LOC103842418, LOC103842423, LOC103842427, LOC103842430, LOC103842435, LOC103842439, LOC103842444, LOC103842448, LOC103842450, LOC103842453, LOC103842458, LOC103842459, LOC103842470, LOC103842472, LOC103842477, LOC103842481, LOC103842484, LOC103842486, LOC103842496,
LOC103842497, LOC103842498, LOC103842499, LOC103842502, LOC103842507, LOC103842512, LOC103842517, LOC103842520, LOC103842522, LOC103842525, LOC103842526, LOC103842527, LOC103842532, LOC103842534, LOC103842535, LOC103842540, LOC103842541, LOC103842542, LOC103842543, LOC103842547, LOC103842552, LOC103842561, LOC103842562, LOC103842563, LOC103842565,
LOC103842573, LOC103842579, LOC103842580, LOC103842588, LOC103842590, LOC103842605, LOC103842617, LOC103842625, LOC103842628, LOC103842633, LOC103842638, LOC103842647, LOC103842651, LOC103842661, LOC103842663, LOC103842671, LOC103842672, LOC103842675, LOC103842681, LOC103842689, LOC103842690, LOC103842694, LOC103842696, LOC103842697, LOC103842698,
LOC103842699, LOC103842701, LOC103842704, LOC103842705, LOC103842714, LOC103842715, LOC103842716, LOC103842717, LOC103842720, LOC103842730, LOC103842731, LOC103842732, LOC103842733, LOC103842735, LOC103842736, LOC103842741, LOC103842749, LOC103842751, LOC103842756, LOC103842758, LOC103842761, LOC103842771, LOC103842773, LOC103842774, LOC103842783,
LOC103842797, LOC103842798, LOC103842799, LOC103842802, LOC103842810, LOC103842812, LOC103842813, LOC103842817, LOC103842822, LOC103842823, LOC103842825, LOC103842828, LOC103842832, LOC103842834, LOC103842840, LOC103842842, LOC103842848, LOC103842849, LOC103842853, LOC103842856, LOC103842860, LOC103842867, LOC103842868, LOC103842872, LOC103842874,
LOC103842875, LOC103842879, LOC103842882, LOC103842887, LOC103842890, LOC103842900, LOC103842907, LOC103842914, LOC103842915, LOC103842918, LOC103842923, LOC103842934, LOC103842935, LOC103842938, LOC103842941, LOC103842946, LOC103842949, LOC103842953, LOC103842959, LOC103842961, LOC103842962, LOC103842963, LOC103842967, LOC103842976, LOC103842977,
LOC103842978, LOC103842979, LOC103843006, LOC103843010, LOC103843013, LOC103843014, LOC103843028, LOC103843038, LOC103843040, LOC103843041, LOC103843050, LOC103843071, LOC103843072, LOC103843074, LOC103843079, LOC103843081, LOC103843083, LOC103843086, LOC103843087, LOC103843093, LOC103843094, LOC103843095, LOC103843100, LOC103843102, LOC103843104,
LOC103843105, LOC103843116, LOC103843123, LOC103843134, LOC103843138, LOC103843139, LOC103843140, LOC103843142, LOC103843147, LOC103843152, LOC103843170, LOC103843173, LOC103843177, LOC103843179, LOC103843182, LOC103843197, LOC103843198, LOC103843199, LOC103843200, LOC103843216, LOC103843220, LOC103843223, LOC103843228, LOC103843230, LOC103843240,
LOC103843241, LOC103843245, LOC103843246, LOC103843250, LOC103843260, LOC103843265, LOC103843266, LOC103843270, LOC103843275, LOC103843278, LOC103843279, LOC103843287, LOC103843289, LOC103843296, LOC103843298, LOC103843301, LOC103843305, LOC103843309, LOC103843311, LOC103843314, LOC103843321, LOC103843322, LOC103843323, LOC103843326, LOC103843333,
LOC103843334, LOC103843343, LOC103843344, LOC103843348, LOC103843349, LOC103843350, LOC103843353, LOC103843356, LOC103843380, LOC103843382, LOC103843386, LOC103843392, LOC103843393, LOC103843396, LOC103843399, LOC103843401, LOC103843403, LOC103843404, LOC103843409, LOC103843410, LOC103843415, LOC103843424, LOC103843429, LOC103843433, LOC103843437,
LOC103843440, LOC103843444, LOC103843447, LOC103843448, LOC103843449, LOC103843450, LOC103843452, LOC103843453, LOC103843458, LOC103843467, LOC103843468, LOC103843478, LOC103843481, LOC103843486, LOC103843491, LOC103843497, LOC103843500, LOC103843506, LOC103843508, LOC103843515, LOC103843516, LOC103843517, LOC103843519, LOC103843525, LOC103843537,
LOC103843542, LOC103843548, LOC103843550, LOC103843561, LOC103843564, LOC103843567, LOC103843568, LOC103843573, LOC103843579, LOC103843582, LOC103843585, LOC103843586, LOC103843588, LOC103843589, LOC103843594, LOC103843596, LOC103843605, LOC103843608, LOC103843619, LOC103843620, LOC103843621, LOC103843628, LOC103843629, LOC103843637, LOC103843644
